One subsystem of EMBL GEMs Jeotgalicoccus psychrophilus DSM 19085, a genome-scale metabolic model of Jeotgalicoccus psychrophilus DSM 19085: 51 reactions and 25 genes.
The model file names no subsystems; reactions are grouped by the subsystem or pathway that their identifiers have in BiGG, VMH, KEGG or MetaCyc, so a group may be only a fragment of its pathway.

- (R)-3-Hydroxytetradecanoyl-[acyl-carrier protein] => H2O + Trans-Tetradec-2-enoyl-[acyl-carrier protein] in the cytosol. 3-hydroxyacyl-[acyl-carrier-protein] dehydratase (n-C14:0) (EC 4.2.1.59), no gene assigned.
- H+ + NADH + Trans-Tetradec-2-enoyl-[acyl-carrier protein] => Myristoyl-ACP (n-C14:0ACP) + NAD+ in the cytosol. Enoyl-[acyl-carrier-protein] reductase (NADH) (n-C14:0) (EC 2.3.1.-), encoded by WP_026858261.1.
- 2 D-Alanine + ATP <=> ADP + D-Alanyl-D-alanine + H+ + Phosphate in the cytosol. D-alanine-D-alanine ligase (reversible) (EC 6.3.2.4), encoded by WP_026858606.1.
- D-Alanyl-D-alanine + ATP + UDP-N-acetylmuramoyl-L-alanyl-D-gamma-glutamyl-meso-2,6-diaminopimelate => ADP + H+ + Phosphate + UDP-N-acetylmuramoyl-L-alanyl-D-glutamyl-meso-2,6-diaminopimeloyl-D-alanyl-D-alanine in the cytosol. UDP-N-acetylmuramoyl-L-alanyl-D-glutamyl-meso-2,6-diaminopimeloyl-D-alanyl-D-alanine synthetase (EC 6.3.2.10), encoded by WP_026859234.1.
- Undecaprenyl phosphate + UDP-N-acetylmuramoyl-L-alanyl-D-glutamyl-meso-2,6-diaminopimeloyl-D-alanyl-D-alanine => Undecaprenyl-diphospho-N-acetylmuramoyl-L-alanyl-D-glutamyl-meso-2,6-diaminopimeloyl-D-alanyl-D-alanine + UMP in the cytosol. Phospho-N-acetylmuramoyl-pentapeptide-transferase (meso-2,6-diaminopimelate) (EC 2.7.8.13), encoded by WP_026858469.1.
- UDP-N-acetyl-D-glucosamine + Undecaprenyl-diphospho-N-acetylmuramoyl-L-alanyl-D-glutamyl-meso-2,6-diaminopimeloyl-D-alanyl-D-alanine => H+ + Undecaprenyl-diphospho-N-acetylmuramoyl-(N-acetylglucosamine)-L-ala-D-glu-meso-2,6-diaminopimeloyl-D-ala-D-ala + UDP in the cytosol. UDP-N-acetylglucosamine-N-acetylmuramyl-(pentapeptide)pyrophosphoryl-undecaprenol N-acetylglucosamine transferase (EC 2.4.1.227), encoded by WP_026858034.1.
- Ethanolamine => Acetaldehyde + Ammonium in the cytosol. Ethanolamine ammonia-lyase (EC 4.3.1.7), no gene assigned.
- Decanoyl-CoA (n-C10:0CoA) + H2O => CoA + Decanoate (n-C10:0) + H+ in the cytosol. Fatty-acid-CoA thioesterase (decanoate) (EC 3.1.2.2), no gene assigned.
- Acyl carrier protein + ATP + Decanoate (n-C10:0) => AMP + Decanoyl-ACP (n-C10:0ACP) + Diphosphate in the cytosol. Acyl-[acyl-carrier-protein] synthetase  (n-C10:0) (EC 6.2.1.20), encoded by WP_035785081.1.
- Decanoyl-ACP (n-C10:0ACP) + H+ + Malonyl-[acyl-carrier protein] => 3-Oxododecanoyl-[acyl-carrier protein] + Acyl carrier protein + CO2 in the cytosol. 3-oxoacyl-[acyl-carrier-protein] synthase (n-C12:0) (EC 2.3.1.86), no gene assigned.
- 3-Oxododecanoyl-[acyl-carrier protein] + H+ + NADPH <=> (R)-3-Hydroxydodecanoyl-[acyl-carrier protein] + NADP+ in the cytosol. 3-oxoacyl-[acyl-carrier-protein] reductase (n-C12:0) (EC 2.3.1.86), encoded by WP_026858376.1 or WP_026859295.1 or WP_026859433.1.
- (R)-3-Hydroxydodecanoyl-[acyl-carrier protein] => H2O + Trans-Dodec-2-enoyl-[acyl-carrier protein] in the cytosol. 3-hydroxyacyl-[acyl-carrier-protein] dehydratase (n-C12:0) (EC 4.2.1.59), no gene assigned.
- H+ + NADH + Trans-Dodec-2-enoyl-[acyl-carrier protein] => Dodecanoyl-ACP (n-C12:0ACP) + NAD+ in the cytosol. Enoyl-[acyl-carrier-protein] reductase (NADH) (n-C12:0) (EC 2.3.1.-), encoded by WP_026858261.1.
- Acyl carrier protein + ATP + Tetradecanoate (n-C14:0) => AMP + Myristoyl-ACP (n-C14:0ACP) + Diphosphate in the cytosol. Acyl-[acyl-carrier-protein] synthetase (n-C14:0) (EC 6.2.1.20), encoded by WP_035785081.1.
- Acyl carrier protein + ATP + Tetradecenoate (n-C14:1) => AMP + Diphosphate + Cis-tetradec-7-enoyl-[acyl-carrier protein] (n-C14:1) in the cytosol. Acyl-[acyl-carrier-protein] synthetase  (n-C14:1) (EC 6.2.1.20), encoded by WP_035785081.1.
- Acyl carrier protein + ATP + Hexadecanoate (n-C16:0) => AMP + Palmitoyl-ACP (n-C16:0ACP) + Diphosphate in the cytosol. Acyl-[acyl-carrier-protein] synthetase  (n-C16:0) (EC 6.2.1.20), encoded by WP_035785081.1.
- Acyl carrier protein + ATP + Hexadecenoate (n-C16:1) => AMP + Cis-hexadec-9-enoyl-[acyl-carrier protein] (n-C16:1) + Diphosphate in the cytosol. Acyl-[acyl-carrier-protein] synthetase  (n-C16:1), encoded by WP_035785081.1.
- Acyl carrier protein + ATP + Octadecenoate (n-C18:1) => AMP + Cis-octadec-11-enoyl-[acyl-carrier protein] (n-C18:1) + Diphosphate in the cytosol. Acyl-[acyl-carrier-protein] synthetase  (n-C18:1), encoded by WP_035785081.1.
- Acyl carrier protein + ATP + Octadecanoate (n-C18:0) => AMP + Octadecanoyl-ACP (n-C18:0ACP) + Diphosphate in the cytosol. Acyl-[acyl-carrier-protein] synthetase  (n-C18:0) (EC 6.2.1.20), encoded by WP_035785081.1.
- Acyl carrier protein + ATP + Dodecanoate (n-C12:0) => AMP + Dodecanoyl-ACP (n-C12:0ACP) + Diphosphate in the cytosol. Acyl-[acyl-carrier-protein] synthetase  (n-C12:0) (EC 6.2.1.), encoded by WP_035785081.1.
- Acyl carrier protein + ATP + Octanoate (n-C8:0) => AMP + Octanoyl-ACP (n-C8:0ACP) + Diphosphate in the cytosol. Acyl-[acyl-carrier-protein] synthetase  (n-C8:0) (EC 6.2.1.), encoded by WP_035785081.1.
- H+ + Malonyl-[acyl-carrier protein] + Octanoyl-ACP (n-C8:0ACP) => 3-Oxodecanoyl-[acyl-carrier protein] + Acyl carrier protein + CO2 in the cytosol. 3-oxoacyl-[acyl-carrier-protein] synthase (n-C10:0) (EC 2.3.1.86), no gene assigned.
- 3-Oxodecanoyl-[acyl-carrier protein] + H+ + NADPH <=> (R)-3-Hydroxydecanoyl-[acyl-carrier protein] + NADP+ in the cytosol. 3-oxoacyl-[acyl-carrier-protein] reductase (n-C10:0) (EC 2.3.1.86), encoded by WP_026858376.1 or WP_026859295.1 or WP_026859433.1.
- (R)-3-Hydroxydecanoyl-[acyl-carrier protein] => H2O + Trans-Dec-2-enoyl-[acyl-carrier protein] in the cytosol. 3-hydroxyacyl-[acyl-carrier-protein] dehydratase (n-C10:0) (EC 4.2.1.59), no gene assigned.
- H+ + NADH + Trans-Dec-2-enoyl-[acyl-carrier protein] => Decanoyl-ACP (n-C10:0ACP) + NAD+ in the cytosol. Enoyl-[acyl-carrier-protein] reductase (NADH) (n-C10:0) (EC 2.3.1.-), encoded by WP_026858261.1.
- H2O + Tetradecanoyl-CoA (n-C14:0CoA) => CoA + H+ + Tetradecanoate (n-C14:0) in the cytosol. Fatty-acid-CoA thioesterase (tetradecanoate) (EC 3.1.2.2), encoded by WP_026858731.1.
- H2O + Palmitoyl-CoA (n-C16:0CoA) => CoA + H+ + Hexadecanoate (n-C16:0) in the cytosol. Fatty-acid-CoA thioesterase (hexadecanoate) (EC 3.1.2.22), encoded by WP_026858731.1.
- H2O + Octanoyl-CoA (n-C8:0CoA) => CoA + H+ + Octanoate (n-C8:0) in the cytosol. Fatty-acid-CoA thioesterase (octanoate), no gene assigned.
- ATP [cytosol] + CoA [cytosol] + Dodecanoate (n-C12:0) [periplasm] + H+ [periplasm] => AMP [cytosol] + Dodecanoyl-CoA (n-C12:0CoA) [cytosol] + H+ [cytosol] + Diphosphate [cytosol]. Fatty-acid-CoA ligase (dodecanoate transport via vectoral Co-A coupling), no gene assigned.
- ATP [cytosol] + CoA [cytosol] + H+ [periplasm] + Tetradecenoate (n-C14:1) [periplasm] => AMP [cytosol] + H+ [cytosol] + Diphosphate [cytosol] + Tetradecenoyl-CoA (n-C14:1CoA) [cytosol]. Fatty-acid-CoA ligase (tetradecenoate transport via vectoral Co-A coupling), no gene assigned.
- ATP [cytosol] + CoA [cytosol] + H+ [periplasm] + Hexadecenoate (n-C16:1) [periplasm] => AMP [cytosol] + H+ [cytosol] + Hexadecenoyl-CoA (n-C16:1CoA) [cytosol] + Diphosphate [cytosol]. Fatty-acid-CoA ligase (hexadecenoate transport via vectoral Co-A coupling), no gene assigned.
- H2O + Hexadecenoyl-CoA (n-C16:1CoA) => CoA + H+ + Hexadecenoate (n-C16:1) in the cytosol. Fatty-acid-CoA thioesterase (hexadecenoate), encoded by WP_026858731.1.
- Acetyl-CoA + D-Glucosamine 1-phosphate => N-Acetyl-D-glucosamine 1-phosphate + CoA + H+ in the cytosol. Glucosamine-1-phosphate N-acetyltransferase (EC 2.3.1.157), encoded by WP_026860098.1.
- N-Acetyl-D-glucosamine 1-phosphate + H+ + UTP => Diphosphate + UDP-N-acetyl-D-glucosamine in the cytosol. UDP-N-acetylglucosamine diphosphorylase (EC 2.7.7.23), encoded by WP_026859045.1 or WP_026860098.1.
- Phosphoenolpyruvate + UDP-N-acetyl-D-glucosamine => Phosphate + UDP-N-acetyl-3-O-(1-carboxyvinyl)-D-glucosamine in the cytosol. UDP-N-acetylglucosamine 1-carboxyvinyltransferase (EC 2.5.1.7), encoded by WP_026859247.1 or WP_026859270.1.
- H+ + NADPH + UDP-N-acetyl-3-O-(1-carboxyvinyl)-D-glucosamine => NADP+ + UDP-N-acetylmuramate in the cytosol. UDP-N-acetylenolpyruvoylglucosamine reductase (EC 1.3.1.98), encoded by WP_026859899.1.
- L-Alanine + ATP + UDP-N-acetylmuramate => ADP + H+ + Phosphate + UDP-N-acetylmuramoyl-L-alanine in the cytosol. UDP-N-acetylmuramoyl-L-alanine synthetase (EC 6.3.2.8), encoded by WP_026859646.1.
- ATP + D-Glutamate + UDP-N-acetylmuramoyl-L-alanine => ADP + H+ + Phosphate + UDP-N-acetylmuramoyl-L-alanyl-D-glutamate in the cytosol. UDP-N-acetylmuramoyl-L-alanyl-D-glutamate synthetase (EC 6.3.2.9), encoded by WP_026858468.1.
- Meso-2,6-Diaminoheptanedioate + ATP + UDP-N-acetylmuramoyl-L-alanyl-D-glutamate => ADP + H+ + Phosphate + UDP-N-acetylmuramoyl-L-alanyl-D-gamma-glutamyl-meso-2,6-diaminopimelate in the cytosol. UDP-N-acetylmuramoyl-L-alanyl-D-glutamyl-meso-2,6-diaminopimelate synthetase (EC 6.3.2.13), encoded by WP_026860042.1 or WP_026860115.1.
- D-Glucose 1-phosphate + H+ + UTP => Diphosphate + UDPglucose in the cytosol. UTP-glucose-1-phosphate uridylyltransferase (irreversible) (EC 2.7.7.9), no gene assigned.
- D-Fructose 6-phosphate + L-Glutamine => D-Glucosamine 6-phosphate + L-Glutamate in the cytosol. Glutamine-fructose-6-phosphate transaminase (EC 2.6.1.16), encoded by WP_026858837.1.
- D-Glucosamine 1-phosphate <=> D-Glucosamine 6-phosphate in the cytosol. Phosphoglucosamine mutase (EC 5.4.2.10), encoded by WP_026858839.1.
- D-Glutamate <=> L-Glutamate in the cytosol. Glutamate racemase (EC 5.1.1.3), encoded by WP_026859738.1.
- H2O + 1D-myo-Inositol 1-phosphate => Myo-Inositol + Phosphate in the cytosol. Myo-inositol 1-phosphatase (EC 3.1.3.25), encoded by WP_026858501.1.
- 2 Undecaprenyl-diphospho-N-acetylmuramoyl-(N-acetylglucosamine)-L-ala-D-glu-meso-2,6-diaminopimeloyl-D-ala-D-ala => 2 H+ + Two linked disacharide pentapeptide murein units (uncrosslinked, middle of chain) + 2 Undecaprenyl diphosphate in the extracellular space. Murein polymerizing transglycosylase, encoded by WP_035784846.1.
- Two linked disacharide pentapeptide murein units (uncrosslinked, middle of chain) => D-Alanine + Two disacharide linked murein units, pentapeptide crosslinked tetrapeptide (A2pm->D-ala) (middle of chain) in the extracellular space. Murein crosslinking transpeptidase 1A:(A2pm->D-ala) (periplasm), encoded by WP_035784846.1.
- Two linked disacharide pentapeptide murein units (uncrosslinked, middle of chain) => D-Alanyl-D-alanine + Two disacharide linked murein units, pentapeptide corsslinked tripeptide (A2pm->A2pm) (middle of chain) in the extracellular space. Murein crosslinking transpeptidase 1B:(A2pm->A2pm) (periplasm), encoded by WP_035784846.1.
- Two linked disacharide pentapeptide murein units (uncrosslinked, middle of chain) + Undecaprenyl-diphospho-N-acetylmuramoyl-(N-acetylglucosamine)-L-ala-D-glu-meso-2,6-diaminopimeloyl-D-ala-D-ala => H+ + Three linked disacharide pentapeptide murein units (uncrosslinked, middle of chain) + Undecaprenyl diphosphate in the extracellular space. Murein polymerizing transglycosylase 2 (three linked units), encoded by WP_035784846.1.
- Three linked disacharide pentapeptide murein units (uncrosslinked, middle of chain) => 2 D-Alanine + Three disacharide linked murein units (pentapeptide crosslinked tetrapeptide (A2pm->D-ala) tetrapeptide corsslinked tetrapeptide (A2pm->D-ala)) (middle of chain) in the extracellular space. Murein crosslinking transpeptidase 1A:(A2pm->D-ala) (periplasm), encoded by WP_035784846.1.
- H2O + Undecaprenyl diphosphate => H+ + Phosphate + Undecaprenyl phosphate in the extracellular space. Undecaprenyl-diphosphatase (periplasm), encoded by WP_026860005.1.
- H2O + Undecaprenyl diphosphate => H+ + Phosphate + Undecaprenyl phosphate in the cytosol. Undecaprenyl-diphosphatase, encoded by WP_026860005.1.

Genes: WP_026858376.1, WP_026859295.1, WP_026859433.1, WP_035785081.1, WP_026858606.1, WP_026858261.1, WP_026858731.1, WP_026860098.1, WP_026858837.1, WP_026859738.1, WP_035784846.1, WP_026858501.1, WP_026858469.1, WP_026858839.1, WP_026860042.1, WP_026860115.1, WP_026859247.1, WP_026859270.1, WP_026859045.1, WP_026858034.1, WP_026858468.1, WP_026859646.1, WP_026859899.1, WP_026860005.1, WP_026859234.1

Subsystem: Cell Envelope Biosynthesis